L-arginine degradation via AST pathway in Aliidiomarina halalkaliphila

Class: Amino-acid degradation. Proteins placed by automatic annotation (unreviewed entries).

Sub-pathway: L-glutamate and succinate from L-arginine
Step 2 of 5: N-succinylarginine dihydrolase (EC 3.5.3.23). Genes: astB (FM042_00245, A0A552X2S2)
  N(2)-succinyl-L-arginine + 2 H2O + 2 H(+) = N(2)-succinyl-L-ornithine + 2 NH4(+) + CO2 [RHEA:19533]
Step 4 of 5: succinylglutamate-semialdehyde dehydrogenase (EC 1.2.1.71). Genes: astD (FM042_10040, A0A552X0T1)
  N-succinyl-L-glutamate 5-semialdehyde + NAD(+) + H2O = N-succinyl-L-glutamate + NADH + 2 H(+) [RHEA:10812]
Step 5 of 5: succinylglutamate desuccinylase (EC 3.5.1.96). Genes: astE (FM042_03965, A0A552X6E4)
  N-succinyl-L-glutamate + H2O = L-glutamate + succinate [RHEA:15169]
